Mitophagy - animal - Hippoglossus stenolepis (Pacific halibut)
KEGG pathway hsp04137
Organism: Hippoglossus stenolepis (Pacific halibut) (Eukaryotes > Animals > Fishes > other Teleostei)
The steps and any description are KEGG's general ones. This genome's genes are matched to them by orthology.
Class: Cellular Processes > Transport and catabolism

Interactions and regulation (reference wiring, genes placed by orthology):
  amfra/118118914 [AMFR] activates the complex of uba52/rps27a/ubb + mfn1a group (mfn1a, mfn1b, mfn2, rhot1a, rhot1b, rhot2, fkbp16, fkbp8, tomm70) by ubiquitination.
  smurf2/smurf1/118117664 [SMURF] activates the complex of uba52/rps27a/ubb + mfn1a group by ubiquitination.
  traf2a/traf2b/118098034 [TRAF2] activates the complex of uba52/rps27a/ubb + mfn1a group by ubiquitination.
  marchf5/118125753 [MARCH5]/124855069 [MARCH5] activates the complex of uba52/rps27a/ubb + mfn1a group by ubiquitination.
  ambra1b activates pink1 and huwe1.
  pink1 activates bcl2l1/118104588 [BCL2L1] by phosphorylation.
  bcl2l1/118104588 [BCL2L1] inhibits pgam5.
  pgam5 inhibits fundc1/118103528 [FUNDC1] by dephosphorylation.
  fundc1/118103528 [FUNDC1] binds gabarapa group (gabarapa, gabarapl2, map1lc3a, map1lc3b, map1lc3cl, map1lc3c, 118111111 [GABARAP], zgc:92606).
  huwe1 activates the complex of uba52/rps27a/ubb + mfn1a group by ubiquitination.
  The complex of pink1 + tomm40/tomm40l/si:dkey-71l1.1 + tomm70 + tomm20b/tomm20a + tomm7 activates siah1, arih1 and becn1.
  The complex of pink1 + tomm40/tomm40l/si:dkey-71l1.1 + tomm70 + tomm20b/tomm20a + tomm7 activates prkn by phosphorylation.
  arih1 activates the complex of uba52/rps27a/ubb + mfn1a group by ubiquitination.
  siah1 activates the complex of uba52/rps27a/ubb + mfn1a group by ubiquitination.
  prkn activates the complex of uba52/rps27a/ubb + mfn1a group by ubiquitination.
  prkn inhibits mfn2.
  mfn2 binds opa1.
  mul1/mul2/mul3 activates the complex of uba52/rps27a/ubb + mfn1a group by ubiquitination.
  tbk1 activates sqstm1, calcoco2 and optn by phosphorylation.
  calcoco2 binds gabarapa group.
  sqstm1 binds gabarapa group.
  optn binds gabarapa group.
  usp8 activates prkn.
  118101821 [USP15] inhibits mfn1a group.
  mfn1a group binds tax1bp1b/tax1bp1a, sqstm1, calcoco2, optn and nbr1a/nbr1b.
  tax1bp1b/tax1bp1a binds gabarapa group.
  nbr1a/nbr1b binds gabarapa group.
  usp30 inhibits mfn1a group.
  csnk2a2b group (csnk2a2b, csnk2b, 118104780 [CSNK2A], 118109894 [CSNK2A], 118113994 [CSNK2A], 118114210 [CSNK2B]) inhibits fundc1/118103528 [FUNDC1] by phosphorylation.
  src/118104547 [SRC] inhibits fundc1/118103528 [FUNDC1] by phosphorylation.
  ulk1a/ulk1b activates fundc1/118103528 [FUNDC1], bnip4/zgc:73226 and bnip3la/bnip3lb by phosphorylation.
  bnip3la/bnip3lb binds gabarapa group.
  bnip4/zgc:73226 binds gabarapa group.
  eif2ak3 activates eif2s1b by phosphorylation.
  eif2s1b activates atf4a/atf4b.
  atf4a/atf4b induces expression of prkn.
  hrasb group (hrasb, kras, mrasa, rras2, zgc:55558) indirectly activates epas1a/hif1al/hif1aa.
  epas1a/hif1al/hif1aa induces expression of bnip4/zgc:73226 and bnip3la/bnip3lb.
  mapk10 group (mapk10, mapk8b, mapk9, mapk8a) activates jun/june/118117519 [JUN] by phosphorylation.
  e2f1 induces expression of bnip4/zgc:73226.
  rela represses expression of bnip4/zgc:73226.
  bcl2l13 binds gabarapa group.
  fkbp16/fkbp8 binds gabarapa group.
  mul1/mul2/mul3 binds gabarapa group.
  samm50l/samm50 binds gabarapa group.
  118121260 [PHB2] binds gabarapa group.
  nlrx1 binds gabarapa group.
  mtx3/mtx2/118113776 [MTX] binds gabarapa group.
  sp1 induces expression of bnip3la/bnip3lb.
  tp53 induces expression of bnip3la/bnip3lb.
  rabgef1l group (rabgef1l, rabgef1, 118115042 [RABGEF1], 118122514 [RABGEF1]) activates rab5ab group (rab5ab, rab5b, rab5c, 118125278 [RAB5A], 118100966 [RAB5C]).
  The complex of mon1bb/mon1a + ccz1 activates si:dkey-13a21.4/118104789 [RAB7A]/118104821 [RAB7A].
  prkn indirectly activates mitfa/118111385 [MITF], tfeb and tfe3b/tfe3a.
  fis1 activates tbc1d15/tbc1d17/si:dkey-238d18.4.
  tbc1d15/tbc1d17/si:dkey-238d18.4 activates si:dkey-13a21.4/118104789 [RAB7A]/118104821 [RAB7A].

Genes:
  hrasb (118109904): HRas proto-oncogene, GTPase b [K02833]
  uba52 (118120732): ubiquitin-60S ribosomal protein L40 [K02927]
  rps27a (118118815): ubiquitin-40S ribosomal protein S27a [K02977]
  118104780: casein kinase II subunit alpha isoform X1 [K03097; EC 2.7.11.1]
  118109894: casein kinase II subunit alpha' isoform X1 [K03097; EC 2.7.11.1]
  csnk2a2b (118110079): casein kinase II subunit alpha' isoform X1 [K03097; EC 2.7.11.1]
  118113994: casein kinase II subunit alpha [K03097; EC 2.7.11.1]
  118114210: casein kinase II subunit beta-like [K03115]
  csnk2b (118124422): casein kinase II subunit beta [K03115]
  118098034: TNF receptor-associated factor 2 [K03173; EC 2.3.2.27]
  traf2a (118115649): TNF receptor-associated factor 2 isoform X1 [K03173; EC 2.3.2.27]
  traf2b (118125819): TNF receptor-associated factor 2 [K03173; EC 2.3.2.27]
  eif2s1b (118099915): eukaryotic translation initiation factor 2 subunit 1b [K03237]
  atf4a (118116537): cyclic AMP-dependent transcription factor ATF-4 [K04374]
  atf4b (118124024): activating transcription factor 4b [K04374]
  mapk10 (118098029): mitogen-activated protein kinase 10 isoform X1 [K04440; EC 2.7.11.24]
  mapk8b (118100088): mitogen-activated protein kinase 8 isoform X1 [K04440; EC 2.7.11.24]
  mapk9 (118112070): mitogen-activated protein kinase 9 [K04440; EC 2.7.11.24]
  mapk8a (118118847): mitogen-activated protein kinase 8 isoform X1 [K04440; EC 2.7.11.24]
  118117519: transcription factor Jun [K04448]
  jun (118121433): transcription factor AP-1 [K04448]
  june (118125425): junE proto-oncogene, AP-1 transcription factor subunit [K04448]
  tp53 (118102319): cellular tumor antigen p53 [K04451]
  siah1 (118109845): E3 ubiquitin-protein ligase Siah1 isoform X1 [K04506; EC 2.3.2.27]
  prkn (118119285): E3 ubiquitin-protein ligase parkin [K04556; EC 2.3.2.31]
  118104588: bcl-2-like protein 1 [K04570]
  bcl2l1 (118111036): bcl-2-like protein 1 [K04570]
  118117664: E3 ubiquitin-protein ligase SMURF2 [K04678; EC 2.3.2.26]
  smurf2 (118123564): E3 ubiquitin-protein ligase SMURF2 isoform X1 [K04678; EC 2.3.2.26]
  smurf1 (118124006): E3 ubiquitin-protein ligase SMURF1 isoform X1 [K04678; EC 2.3.2.26]
  sp1 (118105456): transcription factor Sp1 isoform X1 [K04684]
  rela (118102445): transcription factor p65 isoform X1 [K04735]
  tbk1 (118101335): serine/threonine-protein kinase TBK1 isoform X2 [K05410; EC 2.7.11.10]
  pink1 (118110671): serine/threonine-protein kinase PINK1, mitochondrial isoform X1 [K05688; EC 2.7.11.1]
  118104547: proto-oncogene tyrosine-protein kinase Src isoform X1 [K05704; EC 2.7.10.2]
  src (118110747): proto-oncogene tyrosine-protein kinase Src isoform X1 [K05704; EC 2.7.10.2]
  mfn2 (118111046): mitofusin-2 [K06030; EC 3.6.5.-]
  samm50l (118101753): sorting and assembly machinery component 50 homolog B [K07277]
  samm50 (118110122): sorting and assembly machinery component 50 homolog A isoform X2 [K07277]
  kras (118109259): GTPase KRas isoform X1 [K07827]
  zgc:55558 (118123859): GTPase KRas isoform X1 [K07827]
  rras2 (118104419): ras-related protein R-Ras2 [K07830]
  mrasa (118119875): ras-related protein M-Ras [K07831]
  rhot1a (118123055): mitochondrial Rho GTPase 1-A isoform X1 [K07870; EC 3.6.5.-]
  rhot1b (118124967): mitochondrial Rho GTPase 1b isoform X1 [K07870; EC 3.6.5.-]
  rhot2 (118100660): mitochondrial Rho GTPase 2 [K07871; EC 3.6.5.-]
  rab5ab (118113846): Ras-related protein Rab-5A [K07887]
  118125278: Ras-related protein Rab-5A [K07887]
  rab5b (118119590): Ras-related protein Rab-5B [K07888]
  118100966: Ras-related protein Rab-5C [K07889]
  rab5c (118124099): Ras-related protein Rab-5C [K07889]
  si:dkey-13a21.4 (118104624): Ras-related protein Rab-7A [K07897; EC 3.6.5.2]
  118104789: Ras-related protein Rab-7A [K07897; EC 3.6.5.2]
  118104821: Ras-related protein Rab-7A [K07897; EC 3.6.5.2]
  epas1a (118100744): endothelial PAS domain-containing protein 1 [K08268]
  hif1al (118106280): hypoxia inducible factor 1 subunit alpha, like [K08268]
  hif1aa (118116152): hypoxia inducible factor 1 subunit alpha a isoform X1 [K08268]
  becn1 (118100234): beclin-1 [K08334]
  gabarapa (118102348): GABA(A) receptor-associated protein a [K08341]
  gabarapl2 (118109233): gamma-aminobutyric acid receptor-associated protein-like 2 [K08341]
  118111111: gamma-aminobutyric acid receptor-associated protein-like 2 [K08341]
  zgc:92606 (118113256): gamma-aminobutyric acid receptor-associated protein-like 1 [K08341]
  ubb (118121945): LOW QUALITY PROTEIN: polyubiquitin-B [K08770]
  eif2ak3 (118116960): eukaryotic translation initiation factor 2-alpha kinase 3 [K08860; EC 2.7.11.1]
  tfe3b (118104686): transcription factor E3b isoform X1 [K09105]
  tfe3a (118111147): transcription factor E3a [K09105]
  foxo3b (118099779): forkhead box protein O3B [K09408]
  foxo3a (118117011): forkhead box protein O3a [K09408]
  foxo6b (118125222): forkhead box protein O6b [K09408]
  mitfa (118102296): melanocyte inducing transcription factor a [K09455]
  118111385: microphthalmia-associated transcription factor isoform X1 [K09455]
  fkbp16 (118110220): FKBP prolyl isomerase 16 [K09574; EC 5.2.1.8]
  fkbp8 (124854762): peptidyl-prolyl cis-trans isomerase FKBP8 [K09574; EC 5.2.1.8]
  map1lc3a (118104561): microtubule-associated proteins 1A/1B light chain 3A [K10435]
  map1lc3b (118110255): microtubule-associated proteins 1A/1B light chain 3B [K10435]
  map1lc3cl (118112163): microtubule-associated proteins 1A/1B light chain 3C [K10435]
  map1lc3c (118121016): microtubule-associated proteins 1A/1B light chain 3C [K10435]
  huwe1 (118111644): E3 ubiquitin-protein ligase HUWE1 isoform X1 [K10592; EC 2.3.2.26]
  amfra (118109641): autocrine motility factor receptor a isoform X1 [K10636; EC 2.3.2.36]
  118118914: E3 ubiquitin-protein ligase AMFR isoform X1 [K10636; EC 2.3.2.36]
  marchf5 (118119381): E3 ubiquitin-protein ligase MARCH5 isoform X1 [K10660; EC 2.3.2.27]
  118125753: LOW QUALITY PROTEIN: E3 ubiquitin-protein ligase MARCHF5 [K10660; EC 2.3.2.27]
  124855069: E3 ubiquitin-protein ligase MARCHF5-like [K10660; EC 2.3.2.27]
  tomm40 (118113561): mitochondrial import receptor subunit TOM40 homolog [K11518]
  si:dkey-71l1.1 (118122315): mitochondrial import receptor subunit TOM40B [K11518]
  tomm40l (118125225): mitochondrial import receptor subunit TOM40B isoform X1 [K11518]
  usp8 (118110462): ubiquitin carboxyl-terminal hydrolase 8 [K11839; EC 3.4.19.12]
  usp30 (118114948): ubiquitin carboxyl-terminal hydrolase 30 isoform X1 [K11851; EC 3.4.19.12]
  arih1 (118110155): E3 ubiquitin-protein ligase arih1 isoform X1 [K11968; EC 2.3.2.31]
  nlrx1 (118106105): NLR family member X1 isoform X1 [K12653]
  vcp (118115080): transitional endoplasmic reticulum ATPase [K13525]
  zgc:136908 (118120489): transitional endoplasmic reticulum ATPase [K13525]
  sqstm1 (118111928): sequestosome-1 isoform X1 [K14381]
  zgc:73226 (118098122): BCL2/adenovirus E1B 19 kDa protein-interacting protein 3 [K15464]
  bnip4 (118118992): BCL2 interacting protein 4 [K15464]
  bnip3la (118115266): BCL2 interacting protein 3 like a [K15465]
  bnip3lb (118125684): BCL2 interacting protein 3 like b isoform X1 [K15465]
  bcl2l13 (118109227): Bcl-2-like protein 13 [K15485]
  tfeb (118102956): transcription factor EB isoform X1 [K15590]
  pgam5 (118114636): serine/threonine-protein phosphatase PGAM5, mitochondrial isoform X1 [K15637; EC 3.1.3.16]
  mul1 (118111436): mitochondrial ubiquitin ligase activator of NFKB 1 [K15688; EC 2.3.2.27]
  mul2 (118117530): mitochondrial ubiquitin ligase activator of nfkb 1-A [K15688; EC 2.3.2.27]
  mul3 (118117939): mitochondrial ubiquitin ligase activator of nfkb 1-A [K15688; EC 2.3.2.27]
  opa1 (118120926): dynamin-like 120 kDa protein, mitochondrial isoform X1 [K17079; EC 3.6.5.5]
  118121260: prohibitin-2 [K17081]
  e2f1 (118111424): transcription factor E2F1 [K17454]
  tomm70 (118121025): mitochondrial import receptor subunit TOM70 [K17768]
  tomm20b (118115845): mitochondrial import receptor subunit TOM20 homolog B [K17770]
  tomm20a (118118752): translocase of outer mitochondrial membrane 20 [K17770]
  tomm7 (118124723): mitochondrial import receptor subunit TOM7 homolog [K17771]
  118113776: metaxin-1 isoform X1 [K17776]
  mtx3 (118114839): metaxin-3 isoform X1 [K17776]
  mtx2 (118119478): metaxin-2 [K17776]
  atg9a (118116434): autophagy-related protein 9A isoform X1 [K17907]
  atg9b (118118240): autophagy-related protein 9B [K17907]
  fis1 (118102848): mitochondrial fission 1 protein [K17969]
  ambra1b (118109278): activating molecule in BECN1-regulated autophagy protein 1B isoform X1 [K17985]
  118103528: FUN14 domain-containing protein 1 isoform X1 [K17986]
  fundc1 (118120082): FUN14 domain-containing protein 1 [K17986]
  nbr1a (118100281): NBR1 autophagy cargo receptor a [K17987]
  nbr1b (118123307): next to BRCA1 gene 1 protein isoform X1 [K17987]
  tbc1d17 (118123709): TBC1 domain family member 17 [K19945]
  optn (118101534): optineurin [K19946]
  rabgef1l (118106029): Rab5 GDP/GTP exchange factor [K20131]
  118115042: Rab5 GDP/GTP exchange factor [K20131]
  rabgef1 (118122354): Rab5 GDP/GTP exchange factor [K20131]
  118122514: Rab5 GDP/GTP exchange factor [K20131]
  tbc1d15 (118110205): TBC1 domain family member 15 [K20168]
  si:dkey-238d18.4 (118113604): TBC1 domain family member 15 [K20168]
  mon1bb (118104471): vacuolar fusion protein MON1 [K20195]
  mon1a (118104936): vacuolar fusion protein MON1 [K20195]
  118101821: ubiquitin carboxyl-terminal hydrolase 15 isoform X1 [K21343; EC 3.4.19.12]
  tax1bp1b (118114365): tax1-binding protein 1 homolog B [K21347]
  tax1bp1a (118124413): tax1-binding protein 1 homolog A isoform X1 [K21347]
  calcoco2 (118100427): calcium-binding and coiled-coil domain-containing protein 2 isoform X1 [K21348]
  mfn1a (118117453): mitofusin-1 isoform X1 [K21356; EC 3.6.5.-]
  mfn1b (118121358): mitofusin-1b [K21356; EC 3.6.5.-]
  ulk1a (118115029): serine/threonine-protein kinase ULK1a [K21357; EC 2.7.11.1]
  ulk1b (118125606): serine/threonine-protein kinase ULK1 isoform X1 [K21357; EC 2.7.11.1]
  ccz1 (118100841): vacuolar fusion protein CCZ1, animal type [K27045]
